EMBL GEMs Azoarcus toluclasticus ATCC 700605 MF63: Citric Acid Cycle
Organism: Azoarcus toluclasticus ATCC 700605 MF63
12 reactions and 17 genes.
The model file names no subsystems; reactions are grouped by the subsystem or pathway that their identifiers have in BiGG, VMH, KEGG or MetaCyc, so a group may be only a fragment of its pathway.

1. Oxoglutarate dehydrogenase (dihydrolipoamide S-succinyltransferase), EC 2.3.1.61
   CoA + S Succinyldihydrolipoamide -> Succinyl-CoA + Dihydrolipoamide  (cytosol)
   Genes: WP_018990156.1

2. Succinyl-CoA synthetase (ADP-forming), EC 6.2.1.5
   ATP + CoA + Succinate <-> ADP + Phosphate + Succinyl-CoA  (cytosol)
   Genes: WP_018989085.1 and WP_026295821.1

3. Fumarase, EC 4.2.1.2
   Fumarate + H2O <-> L-Malate  (cytosol)
   Genes: WP_018987761.1 or WP_018990975.1

4. Malate dehydrogenase, EC 1.1.1.37
   L-Malate + NAD+ <-> H+ + NADH + Oxaloacetate  (cytosol)
   Genes: WP_018988391.1 or WP_018990146.1

5. Citrate synthase, EC 2.3.3.3
   Acetyl-CoA + H2O + Oxaloacetate -> Citrate + CoA + H+  (cytosol)
   Genes: WP_018990154.1

6. Aconitase, EC 4.2.1.3
   Citrate <-> Isocitrate  (cytosol)
   Genes: WP_018992504.1 or WP_018992505.1

7. Aconitase (half-reaction B, Isocitrate hydro-lyase), EC 4.2.1.3
   Cis-Aconitate + H2O <-> Isocitrate  (cytosol)
   Genes: WP_018992504.1 or WP_018992505.1

8. Isocitrate dehydrogenase (NADP), EC 1.1.1.42
   Isocitrate + NADP+ <-> 2-Oxoglutarate + CO2 + NADPH  (cytosol)
   Genes: WP_018990817.1 or WP_018990818.1

9. 2-Oxogluterate dehydrogenase, EC 2.3.1.61
   2-Oxoglutarate + CoA + NAD+ -> CO2 + NADH + Succinyl-CoA  (cytosol)
   Genes: (WP_018990156.1 and WP_018990157.1 and WP_026295956.1) or (WP_018990156.1 and WP_018990309.1 and WP_026295956.1)

10. Aconitase (half-reaction A, Citrate hydro-lyase), EC 4.2.1.3
   Citrate <-> Cis-Aconitate + H2O  (cytosol)
   Genes: WP_018992504.1 or WP_018992505.1

11. Citrate lyase, EC 4.1.3.6
   Citrate -> Acetate + Oxaloacetate  (cytosol)
   Genes: WP_018990650.1

12. Succinate dehydrogenase, EC 1.3.5.1
   FADH2 + Fumarate -> FAD + Succinate  (cytosol)
   Genes: WP_018992057.1

Genes: WP_018992504.1, WP_018992505.1, WP_018990156.1, WP_018990157.1, WP_026295956.1, WP_018990309.1, WP_018990650.1, WP_018990154.1, WP_018987761.1, WP_018990975.1, WP_018990817.1, WP_018990818.1, WP_018988391.1, WP_018990146.1, WP_018992057.1, WP_018989085.1, WP_026295821.1